TRIUR3_16803 targets
Triticum urartu, PlantRegMap

Method: promoter scan with the factor's binding motif, no further support

Genes with the motif in their promoter (605):
EPlTURG00000000025, EPlTURG00000000031, EPlTURG00000000083, EPlTURG00000000130, EPlTURG00000000246, EPlTURG00000000349, EPlTURG00000000368, EPlTURG00000000396, EPlTURG00000000507, EPlTURG00000000648, EPlTURG00000000850, EPlTURG00000000924, EPlTURG00000000954, EPlTURG00000001001, EPlTURG00000001152, EPlTURG00000001196, EPlTURG00000001222, EPlTURG00000001302, EPlTURG00000001478, EPlTURG00000001506, EPlTURG00000001576, EPlTURG00000001586, EPlTURG00000001617, EPlTURG00000001876, EPlTURG00000002006,
EPlTURG00000002209, EPlTURG00000002261, EPlTURG00000002286, EPlTURG00000002360, EPlTURG00000010043, EPlTURG00000010047, TRIUR3_00039, TRIUR3_00052, TRIUR3_00057, TRIUR3_00069, TRIUR3_00204, TRIUR3_00301, TRIUR3_00305, TRIUR3_00327, TRIUR3_00337, TRIUR3_00338, TRIUR3_00350, TRIUR3_00377, TRIUR3_00412, TRIUR3_00448, TRIUR3_00453, TRIUR3_00603, TRIUR3_00620, TRIUR3_00644, TRIUR3_00645,
TRIUR3_00651, TRIUR3_00688, TRIUR3_00692, TRIUR3_00881, TRIUR3_01031, TRIUR3_01126, TRIUR3_01151, TRIUR3_01195, TRIUR3_01548, TRIUR3_01717, TRIUR3_01730, TRIUR3_01884, TRIUR3_01927, TRIUR3_01939, TRIUR3_01958, TRIUR3_01961, TRIUR3_02017, TRIUR3_02171, TRIUR3_02198, TRIUR3_02273, TRIUR3_02294, TRIUR3_02316, TRIUR3_02330, TRIUR3_02424, TRIUR3_02441,
TRIUR3_02578, TRIUR3_02589, TRIUR3_02627, TRIUR3_02679, TRIUR3_02706, TRIUR3_02733, TRIUR3_02739, TRIUR3_02910, TRIUR3_02949, TRIUR3_03198, TRIUR3_03234, TRIUR3_03295, TRIUR3_03357, TRIUR3_03358, TRIUR3_03362, TRIUR3_03384, TRIUR3_03438, TRIUR3_03472, TRIUR3_03532, TRIUR3_03567, TRIUR3_03635, TRIUR3_03722, TRIUR3_03759, TRIUR3_03794, TRIUR3_03923,
TRIUR3_04052, TRIUR3_04087, TRIUR3_04100, TRIUR3_04105, TRIUR3_04121, TRIUR3_04126, TRIUR3_04194, TRIUR3_04262, TRIUR3_04739, TRIUR3_04924, TRIUR3_04925, TRIUR3_04927, TRIUR3_04971, TRIUR3_04972, TRIUR3_04984, TRIUR3_04987, TRIUR3_05031, TRIUR3_05196, TRIUR3_05202, TRIUR3_05307, TRIUR3_05357, TRIUR3_05385, TRIUR3_05442, TRIUR3_05457, TRIUR3_05458,
TRIUR3_05461, TRIUR3_05468, TRIUR3_05562, TRIUR3_05612, TRIUR3_05646, TRIUR3_05693, TRIUR3_05708, TRIUR3_05712, TRIUR3_05714, TRIUR3_05891, TRIUR3_05932, TRIUR3_06072, TRIUR3_06163, TRIUR3_06206, TRIUR3_06207, TRIUR3_06242, TRIUR3_06398, TRIUR3_06428, TRIUR3_06544, TRIUR3_06565, TRIUR3_06585, TRIUR3_06586, TRIUR3_06645, TRIUR3_06769, TRIUR3_06800,
TRIUR3_06887, TRIUR3_06965, TRIUR3_06968, TRIUR3_07034, TRIUR3_07118, TRIUR3_07119, TRIUR3_07304, TRIUR3_07369, TRIUR3_07479, TRIUR3_07669, TRIUR3_07692, TRIUR3_07730, TRIUR3_07732, TRIUR3_07748, TRIUR3_07798, TRIUR3_07846, TRIUR3_07896, TRIUR3_07921, TRIUR3_07998, TRIUR3_08074, TRIUR3_08080, TRIUR3_08081, TRIUR3_08144, TRIUR3_08163, TRIUR3_08182,
TRIUR3_08234, TRIUR3_08243, TRIUR3_08267, TRIUR3_08315, TRIUR3_08388, TRIUR3_08451, TRIUR3_08474, TRIUR3_08489, TRIUR3_08490, TRIUR3_08500, TRIUR3_08516, TRIUR3_08693, TRIUR3_08850, TRIUR3_08961, TRIUR3_09000, TRIUR3_09026, TRIUR3_09093, TRIUR3_09150, TRIUR3_09201, TRIUR3_09309, TRIUR3_09449, TRIUR3_09477, TRIUR3_09544, TRIUR3_09605, TRIUR3_09622,
TRIUR3_09757, TRIUR3_09864, TRIUR3_09867, TRIUR3_09885, TRIUR3_10011, TRIUR3_10019, TRIUR3_10044, TRIUR3_10068, TRIUR3_10100, TRIUR3_10278, TRIUR3_10304, TRIUR3_10340, TRIUR3_10371, TRIUR3_10409, TRIUR3_10420, TRIUR3_10430, TRIUR3_10481, TRIUR3_10524, TRIUR3_10579, TRIUR3_10623, TRIUR3_10655, TRIUR3_10880, TRIUR3_10906, TRIUR3_10970, TRIUR3_11037,
TRIUR3_11126, TRIUR3_11178, TRIUR3_11271, TRIUR3_11342, TRIUR3_11370, TRIUR3_11381, TRIUR3_11456, TRIUR3_11567, TRIUR3_11583, TRIUR3_11667, TRIUR3_11884, TRIUR3_11975, TRIUR3_12040, TRIUR3_12066, TRIUR3_12129, TRIUR3_12133, TRIUR3_12219, TRIUR3_12340, TRIUR3_12403, TRIUR3_12469, TRIUR3_12478, TRIUR3_12550, TRIUR3_12605, TRIUR3_12674, TRIUR3_12789,
TRIUR3_12875, TRIUR3_12909, TRIUR3_13036, TRIUR3_13244, TRIUR3_13259, TRIUR3_13264, TRIUR3_13450, TRIUR3_13466, TRIUR3_13467, TRIUR3_13524, TRIUR3_13740, TRIUR3_13984, TRIUR3_14051, TRIUR3_14095, TRIUR3_14097, TRIUR3_14229, TRIUR3_14231, TRIUR3_14232, TRIUR3_14283, TRIUR3_14370, TRIUR3_14423, TRIUR3_14470, TRIUR3_14561, TRIUR3_14574, TRIUR3_14613,
TRIUR3_14667, TRIUR3_14744, TRIUR3_14798, TRIUR3_14841, TRIUR3_14842, TRIUR3_14928, TRIUR3_14939, TRIUR3_15040, TRIUR3_15055, TRIUR3_15098, TRIUR3_15109, TRIUR3_15188, TRIUR3_15204, TRIUR3_15220, TRIUR3_15263, TRIUR3_15322, TRIUR3_15392, TRIUR3_15510, TRIUR3_15552, TRIUR3_15589, TRIUR3_15601, TRIUR3_15690, TRIUR3_15708, TRIUR3_15717, TRIUR3_15807,
TRIUR3_15816, TRIUR3_15850, TRIUR3_15867, TRIUR3_16013, TRIUR3_16102, TRIUR3_16110, TRIUR3_16167, TRIUR3_16350, TRIUR3_16499, TRIUR3_16722, TRIUR3_16729, TRIUR3_16734, TRIUR3_16765, TRIUR3_16934, TRIUR3_16943, TRIUR3_17028, TRIUR3_17044, TRIUR3_17072, TRIUR3_17073, TRIUR3_17122, TRIUR3_17131, TRIUR3_17174, TRIUR3_17227, TRIUR3_17238, TRIUR3_17289,
TRIUR3_17439, TRIUR3_17440, TRIUR3_17452, TRIUR3_17501, TRIUR3_17518, TRIUR3_17555, TRIUR3_17594, TRIUR3_17595, TRIUR3_17636, TRIUR3_17746, TRIUR3_17779, TRIUR3_17785, TRIUR3_17832, TRIUR3_17908, TRIUR3_18002, TRIUR3_18153, TRIUR3_18154, TRIUR3_18159, TRIUR3_18230, TRIUR3_18328, TRIUR3_18329, TRIUR3_18383, TRIUR3_18444, TRIUR3_18483, TRIUR3_18485,
TRIUR3_18535, TRIUR3_18571, TRIUR3_18572, TRIUR3_18597, TRIUR3_18767, TRIUR3_18778, TRIUR3_18868, TRIUR3_18943, TRIUR3_19006, TRIUR3_19070, TRIUR3_19124, TRIUR3_19163, TRIUR3_19165, TRIUR3_19175, TRIUR3_19177, TRIUR3_19182, TRIUR3_19356, TRIUR3_19377, TRIUR3_19426, TRIUR3_19445, TRIUR3_19460, TRIUR3_19501, TRIUR3_19534, TRIUR3_19551, TRIUR3_19565,
TRIUR3_19659, TRIUR3_19694, TRIUR3_19789, TRIUR3_19801, TRIUR3_19811, TRIUR3_19872, TRIUR3_19893, TRIUR3_19960, TRIUR3_20141, TRIUR3_20292, TRIUR3_20464, TRIUR3_20524, TRIUR3_20535, TRIUR3_20637, TRIUR3_20675, TRIUR3_20705, TRIUR3_20725, TRIUR3_20795, TRIUR3_20816, TRIUR3_20830, TRIUR3_20867, TRIUR3_20922, TRIUR3_20986, TRIUR3_21008, TRIUR3_21056,
TRIUR3_21083, TRIUR3_21141, TRIUR3_21276, TRIUR3_21332, TRIUR3_21369, TRIUR3_21383, TRIUR3_21676, TRIUR3_21686, TRIUR3_21847, TRIUR3_21939, TRIUR3_21943, TRIUR3_21960, TRIUR3_21978, TRIUR3_21979, TRIUR3_22017, TRIUR3_22032, TRIUR3_22035, TRIUR3_22074, TRIUR3_22098, TRIUR3_22216, TRIUR3_22250, TRIUR3_22294, TRIUR3_22304, TRIUR3_22341, TRIUR3_22459,
TRIUR3_22463, TRIUR3_22472, TRIUR3_22501, TRIUR3_22543, TRIUR3_22601, TRIUR3_22654, TRIUR3_22716, TRIUR3_22723, TRIUR3_22760, TRIUR3_22862, TRIUR3_22867, TRIUR3_22946, TRIUR3_22962, TRIUR3_22989, TRIUR3_23035, TRIUR3_23121, TRIUR3_23235, TRIUR3_23271, TRIUR3_23390, TRIUR3_23418, TRIUR3_23438, TRIUR3_23509, TRIUR3_23544, TRIUR3_23545, TRIUR3_23712,
TRIUR3_23767, TRIUR3_23877, TRIUR3_23913, TRIUR3_23951, TRIUR3_23961, TRIUR3_23987, TRIUR3_24129, TRIUR3_24141, TRIUR3_24213, TRIUR3_24237, TRIUR3_24264, TRIUR3_24273, TRIUR3_24319, TRIUR3_24386, TRIUR3_24601, TRIUR3_24698, TRIUR3_24732, TRIUR3_24979, TRIUR3_25020, TRIUR3_25114, TRIUR3_25143, TRIUR3_25187, TRIUR3_25190, TRIUR3_25237, TRIUR3_25261,
TRIUR3_25430, TRIUR3_25522, TRIUR3_25526, TRIUR3_25618, TRIUR3_25678, TRIUR3_25744, TRIUR3_25851, TRIUR3_25899, TRIUR3_26211, TRIUR3_26274, TRIUR3_26352, TRIUR3_26380, TRIUR3_26555, TRIUR3_26592, TRIUR3_26601, TRIUR3_26614, TRIUR3_26673, TRIUR3_26748, TRIUR3_26788, TRIUR3_26818, TRIUR3_26871, TRIUR3_26910, TRIUR3_27137, TRIUR3_27157, TRIUR3_27218,
TRIUR3_27381, TRIUR3_27434, TRIUR3_27445, TRIUR3_27465, TRIUR3_27480, TRIUR3_27576, TRIUR3_27587, TRIUR3_27591, TRIUR3_27613, TRIUR3_27785, TRIUR3_27794, TRIUR3_27944, TRIUR3_27975, TRIUR3_28185, TRIUR3_28230, TRIUR3_28285, TRIUR3_28387, TRIUR3_28429, TRIUR3_28450, TRIUR3_28459, TRIUR3_28500, TRIUR3_28546, TRIUR3_28569, TRIUR3_28664, TRIUR3_28821,
TRIUR3_28826, TRIUR3_28859, TRIUR3_28867, TRIUR3_28906, TRIUR3_28928, TRIUR3_28992, TRIUR3_29111, TRIUR3_29246, TRIUR3_29282, TRIUR3_29323, TRIUR3_29355, TRIUR3_29417, TRIUR3_29534, TRIUR3_29713, TRIUR3_29841, TRIUR3_29899, TRIUR3_30074, TRIUR3_30124, TRIUR3_30332, TRIUR3_30356, TRIUR3_30438, TRIUR3_30441, TRIUR3_30590, TRIUR3_30826, TRIUR3_30843,
TRIUR3_30921, TRIUR3_31012, TRIUR3_31045, TRIUR3_31051, TRIUR3_31101, TRIUR3_31237, TRIUR3_31258, TRIUR3_31259, TRIUR3_31667, TRIUR3_31683, TRIUR3_32008, TRIUR3_32009, TRIUR3_32096, TRIUR3_32243, TRIUR3_32346, TRIUR3_32359, TRIUR3_32385, TRIUR3_32476, TRIUR3_32608, TRIUR3_32721, TRIUR3_32795, TRIUR3_33035, TRIUR3_33173, TRIUR3_33338, TRIUR3_33392,
TRIUR3_33456, TRIUR3_33594, TRIUR3_33837, TRIUR3_33859, TRIUR3_33958, TRIUR3_34034, TRIUR3_34072, TRIUR3_34101, TRIUR3_34120, TRIUR3_34236, TRIUR3_34281, TRIUR3_34291, TRIUR3_34354, TRIUR3_34383, TRIUR3_34390, TRIUR3_34486, TRIUR3_34506, TRIUR3_34529, TRIUR3_34619, TRIUR3_34644, TRIUR3_34778, TRIUR3_34861, TRIUR3_34926, TRIUR3_34990, TRIUR3_35110,
TRIUR3_35258, TRIUR3_35268, TRIUR3_35362, TRIUR3_35419, TRIUR3_35438
